Protein homeostasis > protein quality control > Hsp60 chaperone system > Hsp60-co-chaperone (Hsp10)
Brachypodium distachyon, MapMan bin assignment (PLAZA 5.0)

Identifier: 19.1.7.3
Parent bin: Protein homeostasis > protein quality control > Hsp60 chaperone system

Genes assigned to this bin (2):
- LOC100828412 (10 kDa chaperonin 1, chloroplastic)
- LOC100843942 (10 kDa chaperonin, mitochondrial)
